One subsystem of eciYali (ecModels, model), a genome-scale metabolic model of Yarrowia lipolytica CLIB122: 692 reactions and 236 genes (part 1 of 4).

- H2O + palmitoleoyl-CoA → coenzyme A + H+ + palmitoleate in the peroxisome. peroxisomal acyl-CoA thioesterase (16:1) (EC 3.1.2.2), encoded by YALI0F14729g. Reaction included due to orthology with S. cerevisiae gene, added by getModelFromHomology
- H2O + oleoyl-CoA → coenzyme A + H+ + oleate in the peroxisome. peroxisomal acyl-CoA thioesterase (18:1) (EC 3.1.2.2), encoded by YALI0F14729g. Reaction included due to orthology with S. cerevisiae gene, added by getModelFromHomology
- H+ + NADPH + 2-dehydropantoate + 1.1111e-05 prot_Q6C0X8 → (R)-pantoate + NADP(+) in the cytoplasm. 2-dehydropantoate 2-reductase (No1), encoded by YALI0F20900g.
- (R)-pantoate + ATP + beta-alanine + 0.0017361 prot_Q6CFK9 → (R)-pantothenate + AMP + diphosphate + H+ in the cytoplasm. pantothenate synthase (No1), encoded by YALI0B06006g.
- acetaldehyde + H2O + NADP(+) → pmet_y000173 in the cytoplasm. aldehyde dehydrogenase (acetaldehyde, NADP) (arm), encoded by YALI0C03025g or YALI0D07942g or YALI0E00264g or YALI0F04444g.
- 1.41e-05 prot_Q6CD79 + pmet_y000173 → acetate + 2 H+ + NADPH in the cytoplasm. aldehyde dehydrogenase (acetaldehyde, NADP) (No1), encoded by YALI0C03025g.
- acetate + ATP + coenzyme A + 2.9551e-08 prot_Q6C2Q5 → acetyl-CoA + AMP + diphosphate in the cytoplasm. acetyl-CoA synthetase (No1), encoded by YALI0F05962g.
- 3-methyl-2-oxobutanoate + acetyl-CoA + H2O + 2.0143e-05 prot_Q6CFF6 → 2-isopropylmalate + coenzyme A + H+ in the cytoplasm. 2-isopropylmalate synthase (No1), encoded by YALI0B07447g.
- 2-isopropylmalate + 2.9965e-05 prot_Q6CG29 → 2-isopropylmaleic acid + H2O in the cytoplasm. 2-isopropylmalate hydratase (reversible) (No1), encoded by YALI0B01364g.
- 2-isopropylmaleic acid + H2O + 2.9965e-05 prot_Q6CG29 → 2-isopropylmalate in the cytoplasm. 2-isopropylmalate hydratase (No1), encoded by YALI0B01364g.
- 2-isopropylmaleic acid + H2O + 2.9965e-05 prot_Q6CG29 → (2R,3S)-3-isopropylmalate in the cytoplasm. 3-isopropylmalate dehydratase (reversible) (No1), encoded by YALI0B01364g.
- (2R,3S)-3-isopropylmalate + 2.9965e-05 prot_Q6CG29 → 2-isopropylmaleic acid + H2O in the cytoplasm. 3-isopropylmalate dehydratase (No1), encoded by YALI0B01364g.
- (2R,3S)-3-isopropylmalate + NAD + 3.0694e-05 prot_P18120 → (2S)-2-isopropyl-3-oxosuccinate + H+ + NADH in the cytoplasm. 3-isopropylmalate dehydrogenase (No1), encoded by YALI0C00407g.
- (2S)-2-isopropyl-3-oxosuccinate + H+ + 2.2474e-07 prot_Q6CAN4 → 4-methyl-2-oxopentanoate + carbon dioxide in the cytoplasm. 2-oxo-4-methyl-3-carboxypentanoate decarboxylation (No1), encoded by YALI0D01265g.
- 4-methyl-2-oxopentanoate + H+ + 1.3419e-06 prot_Q6C9L5 → 3-methylbutanal + carbon dioxide in the cytoplasm. 4-methyl-2-oxopentanoate decarboxylase (No1), encoded by YALI0D10131g.
- 3-methylbutanal + H+ + NADH + 3.1281e-05 prot_F2Z678 → isoamylol + NAD in the cytoplasm. aldehyde dehydrogenase (isoamyl alcohol, NAD) (No1), no gene assigned.
- 4-methyl-2-oxopentanoate + L-glutamate + 2.584e-07 prot_Q6CAN4 → 2-oxoglutarate + L-leucine in the cytoplasm. leucine transaminase (reversible) (No1), encoded by YALI0D01265g.
- 2-oxoglutarate + L-aspartate → pmet_y000216 in the cytoplasm. aspartate transaminase (arm), encoded by YALI0B02178g or YALI0F29337g.
- pmet_y000216 + 8.6266e-07 prot_Q6CFZ7 → L-glutamate + oxaloacetate in the cytoplasm. aspartate transaminase (No1), encoded by YALI0B02178g.
- 2-oxoadipic acid + L-glutamate → pmet_y000018 in the cytoplasm. 2-aminoadipate transaminase (arm), encoded by YALI0E08360g or YALI0E20977g or YALI0E28787g.
- pmet_y000018 + 1.3228e-06 prot_Q6C6L9 → 2-oxoglutarate + L-2-aminoadipate in the cytoplasm. 2-aminoadipate transaminase (No1), encoded by YALI0E08360g.
- 2-oxoglutarate + H+ + L-glutamine + NADH + 3.9683e-06 prot_Q6CDZ4 → 2 L-glutamate + NAD in the cytoplasm. glutamate synthase (NADH2) (No1), encoded by YALI0B19998g.
- H+ + L-glutamate + 4.6874e-06 prot_Q6C2F2 → carbon dioxide + gamma-aminobutyrate in the cytoplasm. glutamate decarboxylase (No1), encoded by YALI0F08415g.
- ATP + L-glutamate + tRNA(Glu) + 0.00019984 prot_Q6C4A4 → AMP + diphosphate + Glu-tRNA(Glu) in the cytoplasm. glutamyl-tRNA synthetase (No1), encoded by YALI0E28468g.
- 3-(imidazol-4-yl)-2-oxopropyl dihydrogen phosphate + L-glutamate + 8.9606e-08 prot_Q6C7F4 → 2-oxoglutarate + L-histidinol phosphate in the cytoplasm. histidinol-phosphate transaminase (No1), encoded by YALI0E01254g.
- 2-oxoglutarate + L-isoleucine + 2.584e-07 prot_Q6CAN4 → (S)-3-methyl-2-oxopentanoate + L-glutamate in the cytoplasm. isoleucine transaminase (No1), encoded by YALI0D01265g.
- (S)-3-methyl-2-oxopentanoate + H+ → pmet_y000064 in the cytoplasm. 3-methyl-2-oxopentanoate decarboxylase (arm), encoded by YALI0D06930g or YALI0D10131g.
- 1.3419e-06 prot_Q6CA04 + pmet_y000064 → 2-methylbutanal + carbon dioxide in the cytoplasm. 3-methyl-2-oxopentanoate decarboxylase (No1), encoded by YALI0D06930g.
- 2-methylbutanal + H+ + NADH + 3.1281e-05 prot_F2Z678 → 2-methylbutanol + NAD in the cytoplasm. aldehyde dehydrogenase (2-methylbutanol, NAD) (No1), no gene assigned.
- 2-methylbutanal + H+ + NADPH → pmet_y000168 in the cytoplasm. aldehyde dehydrogenase (2-methylbutanol, NADP) (arm), encoded by YALI0A15906g or YALI0B07117g or YALI0B21780g or YALI0C09119g or YALI0C13508g or YALI0D04092g or YALI0E18348g or YALI0F06974g or YALI0F18590g.
- 1.8624e-05 prot_Q6CGV3 + pmet_y000168 → 2-methylbutanol + NADP(+) in the cytoplasm. aldehyde dehydrogenase (2-methylbutanol, NADP) (No1), encoded by YALI0A15906g.
- H2O + indol-3-ylacetaldehyde + NADP(+) → pmet_y000177 in the cytoplasm. aldehyde dehydrogenase (indole-3-acetaldehyde, NADP) (arm), encoded by YALI0C03025g or YALI0D07942g or YALI0E00264g or YALI0F04444g.
- 4.1152e-06 prot_Q6CD79 + pmet_y000177 → 2 H+ + indole-3-acetate + NADPH in the cytoplasm. aldehyde dehydrogenase (indole-3-acetaldehyde, NADP) (No1), encoded by YALI0C03025g.
- 5.2411e-06 prot_Q6C9V7 + pmet_y000177 → 2 H+ + indole-3-acetate + NADPH in the cytoplasm. aldehyde dehydrogenase (indole-3-acetaldehyde, NADP) (No2), encoded by YALI0D07942g.
- 4.1152e-06 prot_Q6C7J6 + pmet_y000177 → 2 H+ + indole-3-acetate + NADPH in the cytoplasm. aldehyde dehydrogenase (indole-3-acetaldehyde, NADP) (No3), encoded by YALI0E00264g.
- 5.2411e-06 prot_Q6C2W9 + pmet_y000177 → 2 H+ + indole-3-acetate + NADPH in the cytoplasm. aldehyde dehydrogenase (indole-3-acetaldehyde, NADP) (No4), encoded by YALI0F04444g.
- D-glucose 6-phosphate + NADP(+) + 2.4691e-07 prot_Q6C4Y7 → 6-O-phosphono-D-glucono-1,5-lactone + H+ + NADPH in the cytoplasm. glucose 6-phosphate dehydrogenase (No1), encoded by YALI0E22649g.
- 6-O-phosphono-D-glucono-1,5-lactone + H2O → pmet_y000091 in the cytoplasm. 6-phosphogluconolactonase (arm), encoded by YALI0C19085g or YALI0E11671g.
- pmet_y000091 + 8.2268e-08 prot_Q6CBG4 → 6-phospho-D-gluconate + H+ in the cytoplasm. 6-phosphogluconolactonase (No1), encoded by YALI0C19085g.
- 6-phospho-D-gluconate + NADP(+) + 3.8052e-06 prot_Q6CEH4 → carbon dioxide + D-ribulose 5-phosphate + NADPH in the cytoplasm. phosphogluconate dehydrogenase (No1), encoded by YALI0B15598g.
- D-ribulose 5-phosphate + 3.9683e-05 prot_Q6CF99 → 2-hydroxy-3-oxobutyl phosphate + formate + H+ in the cytoplasm. 3,4-dihydroxy-2-butanone-4-phosphate synthase (No1), encoded by YALI0B08965g.
- 2-hydroxy-3-oxobutyl phosphate + 5-amino-6-(D-ribitylamino)uracil + 0.003655 prot_Q6CH62 → 6,7-dimethyl-8-(1-D-ribityl)lumazine + 2 H2O + phosphate in the cytoplasm. riboflavin synthase (No1), encoded by YALI0A12045g.
- 2 6,7-dimethyl-8-(1-D-ribityl)lumazine + 0.020576 prot_Q6CDE7 → 5-amino-6-(D-ribitylamino)uracil + riboflavin in the cytoplasm. riboflavin synthase (No1), encoded by YALI0C01111g.
- ATP + riboflavin + 0.0027778 prot_Q6CG11 → ADP + FMN + H+ in the cytoplasm. riboflavin kinase (No1), encoded by YALI0B01826g.
- ATP + FMN + H+ + 0.33548 prot_Q6C7T3 → diphosphate + FAD in the cytoplasm. FMN adenylyltransferase (No1), encoded by YALI0D25564g.
- D-ribulose 5-phosphate + 0.00013889 prot_Q6CFH4 → ribose-5-phosphate in the cytoplasm. ribose-5-phosphate isomerase (No1), encoded by YALI0B06941g.
- ATP + ribose-5-phosphate → pmet_y000916 in the cytoplasm. phosphoribosylpyrophosphate synthetase (arm), encoded by (YALI0E32351g and YALI0B00836g) or (YALI0F25047g and YALI0B13552g).
- pmet_y000916 + 0.00042088 prot_Q6C3T1 + 0.00042088 prot_Q6CG51 → AMP + H+ + PRPP in the cytoplasm. phosphoribosylpyrophosphate synthetase (No1), encoded by YALI0E32351g and YALI0B00836g.
- guanine + PRPP → diphosphate + GMP in the cytoplasm. guanine phosphoribosyltransferase (EC 2.4.2.8), encoded by YALI0E16753g. Reaction included due to orthology and bidirectional BLAST with S. cerevisiae gene, added by getModelFromHomology
- hypoxanthine + PRPP → diphosphate + IMP in the cytoplasm. hypoxanthine phosphoribosyltransferase (Hypoxanthine) (EC 2.4.2.8), encoded by YALI0E16753g. Reaction included due to orthology and bidirectional BLAST with S. cerevisiae gene, added by getModelFromHomology
- H2O + IMP + NAD + 0.00011292 prot_Q6C897 → H+ + NADH + xanthosine-5-phosphate in the cytoplasm. IMP dehydrogenase (No1), encoded by YALI0D21530g.
- H2O + IMP + 3.23e-05 prot_Q6C7Y2 → phosphoribosyl-formamido-carboxamide in the cytoplasm. inosine monophosphate cyclohydrolase (reversible) (No1), encoded by YALI0D24409g.
- phosphoribosyl-formamido-carboxamide + 3.23e-05 prot_Q6C7Y2 → H2O + IMP in the cytoplasm. inosine monophosphate cyclohydrolase (No1), encoded by YALI0D24409g.
- phosphoribosyl-formamido-carboxamide + THF + 3.23e-05 prot_Q6C7Y2 → 10-formyl-THF + AICAR in the cytoplasm. phosphoribosylaminoimidazolecarboxamide formyltransferase (reversible) (No1), encoded by YALI0D24409g.
- 10-formyl-THF + 5-phospho-ribosyl-glycineamide + 3.7037e-05 prot_Q6CAG1 → 5'-phosphoribosyl-N-formylglycineamide + H+ + THF in the cytoplasm. glycinamide ribotide transformylase (No1), encoded by YALI0D03069g.
- 5'-phosphoribosyl-N-formylglycineamide + ATP + H2O + L-glutamine + 5.48158e-05 prot_Q6BZY1 → 5'-phosphoribosyl-N-formylglycineamidine + ADP + H+ + L-glutamate + phosphate in the cytoplasm. 5'-phosphoribosylformyl glycinamidine synthetase (No1), encoded by YALI0F30019g.
- 5'-phosphoribosyl-N-formylglycineamidine + ATP + 3.9683e-05 prot_Q99148 → 5'-phosphoribosyl-5-aminoimidazole + ADP + 2 H+ + phosphate in the cytoplasm. phopshoribosylaminoimidazole synthetase (No1), encoded by YALI0F21010g.
- 5'-phosphoribosyl-5-aminoimidazole + ATP + carbon dioxide + H2O + 6.9444e-06 prot_Q6CDK7 → ADP + H+ + phosphate + phosphoribosyl-carboxy-aminoimidazole in the cytoplasm. phosphoribosylaminoimidazole-carboxylase (No1), encoded by YALI0B23188g.
- ATP + L-aspartate + phosphoribosyl-carboxy-aminoimidazole + 3.5879e-06 prot_Q6C3Q2 → 5'-phosphoribosyl-4-(N-succinocarboxamide)-5-aminoimidazole + ADP + H+ + phosphate in the cytoplasm. phosphoribosyl amino imidazolesuccinocarbozamide synthetase (No1), encoded by YALI0E33033g.
- 5'-phosphoribosyl-4-(N-succinocarboxamide)-5-aminoimidazole + 3.7037e-05 prot_Q6CE97 → AICAR + fumarate in the cytoplasm. adenylosuccinate lyase (AICAR) (No1), encoded by YALI0B17402g.
- 10-formyl-THF + AICAR + 3.23e-05 prot_Q6C7Y2 → phosphoribosyl-formamido-carboxamide + THF in the cytoplasm. phosphoribosylaminoimidazolecarboxamide formyltransferase (No1), encoded by YALI0D24409g.
- L-serine + THF → pmet_y000502 in the cytoplasm. glycine hydroxymethyltransferase (arm), encoded by YALI0D22484g or YALI0E16346g.
- pmet_y000502 + 1.8519e-05 prot_Q6C859 → 5,10-methylenetetrahydrofolate + H2O + L-glycine in the cytoplasm. glycine hydroxymethyltransferase (No1), encoded by YALI0D22484g.
- 5,10-methylenetetrahydrofolate + H2O + L-glycine → pmet_y000502_REV in the cytoplasm. glycine hydroxymethyltransferase (reversible) (arm), encoded by YALI0D22484g or YALI0E16346g.
- 1.7581e-05 prot_Q6C859 + pmet_y000502_REV → L-serine + THF in the cytoplasm. glycine hydroxymethyltransferase (reversible) (No1), encoded by YALI0D22484g.
- L-serine + 6.9444e-05 prot_Q6C6D8 → ammonium + pyruvate in the cytoplasm. L-serine deaminase (No1), encoded by YALI0E10307g.
- H+ + pyruvate → pmet_y000959 in the cytoplasm. pyruvate decarboxylase (arm), encoded by YALI0D06930g or YALI0D10131g.
- 1.3419e-06 prot_Q6CA04 + pmet_y000959 → acetaldehyde + carbon dioxide in the cytoplasm. pyruvate decarboxylase (No1), encoded by YALI0D06930g.
- 2 acetaldehyde → pmet_y000095 in the cytoplasm. acetaldehyde condensation (arm), encoded by YALI0D06930g or YALI0D10131g.
- 1.3419e-06 prot_Q6CA04 + pmet_y000095 → (R)-acetoin in the cytoplasm. acetaldehyde condensation (No1), encoded by YALI0D06930g.
- 1.3419e-06 prot_Q6C9L5 + pmet_y000095 → (R)-acetoin in the cytoplasm. acetaldehyde condensation (No2), encoded by YALI0D10131g.
- acetaldehyde + H+ + pyruvate → pmet_y000960 in the cytoplasm. pyruvate decarboxylase (acetoin-forming) (arm), encoded by YALI0D06930g or YALI0D10131g.
- 1.3419e-06 prot_Q6CA04 + pmet_y000960 → (R)-acetoin + carbon dioxide in the cytoplasm. pyruvate decarboxylase (acetoin-forming) (No1), encoded by YALI0D06930g.
- 1.3419e-06 prot_Q6C9L5 + pmet_y000960 → (R)-acetoin + carbon dioxide in the cytoplasm. pyruvate decarboxylase (acetoin-forming) (No2), encoded by YALI0D10131g.
- acetaldehyde + H+ + NADH + 9.8155e-07 prot_F2Z678 → ethanol + NAD in the cytoplasm. alcohol dehydrogenase, (acetaldehyde to ethanol) (No1), no gene assigned.
- ethanol + NAD + 3.1023e-07 prot_F2Z678 → acetaldehyde + H+ + NADH in the cytoplasm. alcohol dehydrogenase (ethanol to acetaldehyde) (No1), no gene assigned.
- acetaldehyde + H2O + NAD → pmet_y002116 in the cytoplasm. acetaldehyde dehydrogenase (arm), encoded by YALI0C03025g or YALI0D07942g or YALI0E00264g or YALI0F04444g.
- 1.41e-05 prot_Q6CD79 + pmet_y002116 → acetate + H+ + NADH in the cytoplasm. acetaldehyde dehydrogenase (No1), encoded by YALI0C03025g.
- 7.7375e-06 prot_Q6C9V7 + pmet_y002116 → acetate + H+ + NADH in the cytoplasm. acetaldehyde dehydrogenase (No2), encoded by YALI0D07942g.
- 1.41e-05 prot_Q6C7J6 + pmet_y002116 → acetate + H+ + NADH in the cytoplasm. acetaldehyde dehydrogenase (No3), encoded by YALI0E00264g.
- 7.7375e-06 prot_Q6C2W9 + pmet_y002116 → acetate + H+ + NADH in the cytoplasm. acetaldehyde dehydrogenase (No4), encoded by YALI0F04444g.
- 1.3419e-06 prot_Q6C9L5 + pmet_y000959 → acetaldehyde + carbon dioxide in the cytoplasm. pyruvate decarboxylase (No2), encoded by YALI0D10131g.
- L-phenylalanine + pyruvate + 1.4393e-05 prot_Q6CCZ6 → keto-phenylpyruvate + L-alanine in the cytoplasm. phenylalanine transaminase (No1), encoded by YALI0C05258g.
- keto-phenylpyruvate + L-tryptophan + 1.4393e-05 prot_Q6CCZ6 → indole-3-pyruvate + L-phenylalanine in the cytoplasm. tryptophan transaminase (No1), encoded by YALI0C05258g.
- H+ + indole-3-pyruvate → pmet_y000567 in the cytoplasm. indole-3-pyruvate decarboxylase (arm), encoded by YALI0D06930g or YALI0D10131g.
- 1.3419e-06 prot_Q6CA04 + pmet_y000567 → carbon dioxide + indol-3-ylacetaldehyde in the cytoplasm. indole-3-pyruvate decarboxylase (No1), encoded by YALI0D06930g.
- H+ + indol-3-ylacetaldehyde + NADH + 3.1281e-05 prot_F2Z678 → NAD + tryptophol in the cytoplasm. aldehyde dehydrogenase (tryptophol, NAD) (No1), no gene assigned.
- 1.3419e-06 prot_Q6C9L5 + pmet_y000567 → carbon dioxide + indol-3-ylacetaldehyde in the cytoplasm. indole-3-pyruvate decarboxylase (No2), encoded by YALI0D10131g.
- 2-oxoglutarate + L-phenylalanine + 2.3148e-07 prot_Q6C551 → keto-phenylpyruvate + L-glutamate in the cytoplasm. phenylalanine transaminase (No1), encoded by YALI0E20977g.
- keto-phenylpyruvate + L-glutamate + 1.3228e-06 prot_Q6C551 → 2-oxoglutarate + L-phenylalanine in the cytoplasm. phenylalanine transaminase (reversible) (No1), encoded by YALI0E20977g.
- 2-oxoglutarate + erythro-4-hydroxy-L-glutamic acid → pmet_y000681 in the cytoplasm. L-erythro-4-hydroxyglutamate:2-oxoglutarate aminotransferase (arm), encoded by YALI0B02178g or YALI0F29337g.
- 8.6266e-07 prot_Q6CFZ7 + pmet_y000681 → L-glutamate + 4-hydroxy-2-oxoglutarate in the cytoplasm. L-erythro-4-hydroxyglutamate:2-oxoglutarate aminotransferase (No1), encoded by YALI0B02178g.
- H+ + L-allysine + L-glutamate + NADPH + 8.4748e-07 prot_Q6C844 → H2O + L-saccharopine + NADP(+) in the cytoplasm. saccharopine dehydrogenase (NADP, L-glutamate forming) (No1), encoded by YALI0D22891g.
- H2O + L-saccharopine + NAD + 1.4775e-05 prot_P38997 → 2-oxoglutarate + H+ + L-lysine + NADH in the cytoplasm. saccharopine dehydrogenase (NAD, L-lysine forming) (No1), encoded by YALI0B15444g.
- 2-oxoglutarate + L-leucine + 3.0933e-07 prot_Q6CAN4 → 4-methyl-2-oxopentanoate + L-glutamate in the cytoplasm. leucine transaminase (No1), encoded by YALI0D01265g.
- 3-(4-hydroxyphenyl)pyruvate + L-glutamate + 1.3228e-06 prot_Q6C551 → 2-oxoglutarate + L-tyrosine in the cytoplasm. tyrosine transaminase (No1), encoded by YALI0E20977g.
- 2-oxoglutarate + ornithine + 2.8534e-06 prot_Q6CD21 → L-glutamate + L-glutamic 5-semialdehyde in the cytoplasm. ornithine transaminase (No1), encoded by YALI0C04433g.
- L-glutamate + oxaloacetate → pmet_y000216_REV in the cytoplasm. aspartate transaminase (reversible) (arm), encoded by YALI0B02178g or YALI0F29337g.
- 4.8393e-07 prot_Q6CFZ7 + pmet_y000216_REV → 2-oxoglutarate + L-aspartate in the cytoplasm. aspartate transaminase (reversible) (No1), encoded by YALI0B02178g.
- 2-oxoglutarate + L-tryptophan + 4.9077e-07 prot_Q6C551 → indole-3-pyruvate + L-glutamate in the cytoplasm. tryptophan transaminase (No1), encoded by YALI0E20977g.
- (S)-3-methyl-2-oxopentanoate + L-glutamate + 2.584e-07 prot_Q6CAN4 → 2-oxoglutarate + L-isoleucine in the cytoplasm. isoleucine transaminase (reversible) (No1), encoded by YALI0D01265g.
- 2-oxoglutarate + L-valine + 2.2474e-07 prot_Q6CAN4 → 3-methyl-2-oxobutanoate + L-glutamate in the cytoplasm. valine transaminase (No1), encoded by YALI0D01265g.
- 3-methyl-2-oxobutanoate + H+ → pmet_y000062 in the cytoplasm. 3-methyl-2-oxobutanoate decarboxylase (arm), encoded by YALI0D06930g or YALI0D10131g.
- pmet_y000062 + 1.3419e-06 prot_Q6CA04 → carbon dioxide + isobutyraldehyde in the cytoplasm. 3-methyl-2-oxobutanoate decarboxylase (No1), encoded by YALI0D06930g.
- H+ + isobutyraldehyde + NADH + 3.1281e-05 prot_F2Z678 → isobutanol + NAD in the cytoplasm. aldehyde dehydrogenase (isobutyl alcohol, NAD) (No1), no gene assigned.
- pmet_y000062 + 1.3419e-06 prot_Q6C9L5 → carbon dioxide + isobutyraldehyde in the cytoplasm. 3-methyl-2-oxobutanoate decarboxylase (No2), encoded by YALI0D10131g.
- 3-methyl-2-oxobutanoate + L-glutamate + 2.584e-07 prot_Q6CAN4 → 2-oxoglutarate + L-valine in the cytoplasm. valine transaminase (reversible) (No1), encoded by YALI0D01265g.
- 2-oxoglutarate + L-2-aminoadipate → pmet_y000018_REV in the cytoplasm. 2-aminoadipate transaminase (reversible) (arm), encoded by YALI0E08360g or YALI0E20977g or YALI0E28787g.
- 4.9077e-07 prot_Q6C6L9 + pmet_y000018_REV → 2-oxoadipic acid + L-glutamate in the cytoplasm. 2-aminoadipate transaminase (reversible) (No1), encoded by YALI0E08360g.
- 4.9077e-07 prot_Q6C551 + pmet_y000018_REV → 2-oxoadipic acid + L-glutamate in the cytoplasm. 2-aminoadipate transaminase (reversible) (No2), encoded by YALI0E20977g.
- 3.6216e-05 prot_Q6C490 + pmet_y000018_REV → 2-oxoadipic acid + L-glutamate in the cytoplasm. 2-aminoadipate transaminase (reversible) (No3), encoded by YALI0E28787g.
- 2-oxoglutarate + L-tyrosine + 4.8225e-07 prot_Q6C551 → 3-(4-hydroxyphenyl)pyruvate + L-glutamate in the cytoplasm. tyrosine transaminase (reversible) (No1), encoded by YALI0E20977g.
- 3-(4-hydroxyphenyl)pyruvate + L-alanine + 1.4393e-05 prot_Q6CCZ6 → L-tyrosine + pyruvate in the cytoplasm. tyrosine transaminase (No1), encoded by YALI0C05258g.
- L-tyrosine + pyruvate + 1.4393e-05 prot_Q6CCZ6 → 3-(4-hydroxyphenyl)pyruvate + L-alanine in the cytoplasm. tyrosine transaminase (reversible) (No1), encoded by YALI0C05258g.
- glyoxylate + L-alanine + 2.1204e-06 prot_Q6C5N1 → L-glycine + pyruvate in the cytoplasm. alanine glyoxylate aminotransferase (No1), encoded by YALI0E16643g.
- 5-phosphoribosylamine + ATP + L-glycine + 3.9683e-05 prot_Q99148 → 5-phospho-ribosyl-glycineamide + ADP + H+ + phosphate in the cytoplasm. phosphoribosylglycinamidine synthetase (No1), encoded by YALI0F21010g.
- keto-phenylpyruvate + L-alanine + 1.4393e-05 prot_Q6CCZ6 → L-phenylalanine + pyruvate in the cytoplasm. phenylalanine transaminase (reversible) (No1), encoded by YALI0C05258g.
- ATP + L-aspartate + L-citrulline → (N(omega)-L-arginino)succinic acid + AMP + diphosphate + H+ in the cytoplasm. argininosuccinate synthase (EC 6.3.4.5), no gene assigned. Identified by MENECO to produce biomass components
- (N(omega)-L-arginino)succinic acid + AMP + diphosphate + H+ → ATP + L-aspartate + L-citrulline in the cytoplasm. argininosuccinate synthase (reversible) (EC 6.3.4.5), no gene assigned. Identified by MENECO to produce biomass components
- ammonium + L-aspartate → H2O + L-asparagine in the cytoplasm. L-asparaginase (reversible) (EC 3.5.1.1), no gene assigned. Added via addRxnsGenesMets()
- H2O + L-asparagine → ammonium + L-aspartate in the cytoplasm. L-asparaginase (EC 3.5.1.1), no gene assigned. Added via addRxnsGenesMets()
- ATP + H2O + L-aspartate + L-glutamine + 0.0001634 prot_Q6CH25 → AMP + diphosphate + H+ + L-asparagine + L-glutamate in the cytoplasm. asparagine synthase (glutamine-hydrolysing) (No1), encoded by YALI0A13387g.
- ATP + L-aspartate + 1.2237e-06 prot_Q6C9F1 → 4-phospho-L-aspartate + ADP in the cytoplasm. aspartate kinase (No1), encoded by YALI0D11704g.
- 4-phospho-L-aspartate + H+ + NADPH + 0.0023148 prot_Q6C968 → L-aspartate 4-semialdehyde + NADP(+) + phosphate in the cytoplasm. aspartate-semialdehyde dehydrogenase (No1), encoded by YALI0D13596g.
- H+ + L-aspartate 4-semialdehyde + NADH + 1.2302e-05 prot_Q6CAP2 → L-homoserine + NAD in the cytoplasm. homoserine dehydrogenase (NADH) (No1), encoded by YALI0D01089g.
- ATP + L-homoserine + 6.8083e-06 prot_Q6C1T8 → ADP + H+ + O-phospho-L-homoserine in the cytoplasm. homoserine kinase (No1), encoded by YALI0F13453g.
- H2O + O-phospho-L-homoserine + 6.8083e-08 prot_Q6C0N3 → L-threonine + phosphate in the cytoplasm. threonine synthase (No1), encoded by YALI0F23221g.
- L-threonine + 2.6455e-05 prot_Q6C6D8 → 2-oxobutanoate + ammonium in the cytoplasm. L-threonine deaminase (No1), encoded by YALI0E10307g.
- L-threonine + 6.4599e-06 prot_Q6CG81 → acetaldehyde + L-glycine in the cytoplasm. threonine aldolase (No1), encoded by YALI0A21417g.
- H+ + L-aspartate 4-semialdehyde + NADPH + 1.2302e-05 prot_Q6CAP2 → L-homoserine + NADP(+) in the cytoplasm. homoserine dehydrogenase (NADP) (No1), encoded by YALI0D01089g.
- isocitrate + NADP(+) + 4.7646e-06 prot_Q6C2Y4 → 2-oxoglutarate + carbon dioxide + NADPH in the cytoplasm. isocitrate dehydrogenase (NADP) (No1), encoded by YALI0F04095g.
- NADP(+) + prephenate + 1.0562e-05 prot_Q6C1B7 → 3-(4-hydroxyphenyl)pyruvate + carbon dioxide + NADPH in the cytoplasm. prephenate dehydrogenase (NADP) (No1), encoded by YALI0F17644g.
- (N(omega)-L-arginino)succinic acid + 9.4805e-08 prot_Q6C7P9 → fumarate + L-arginine in the cytoplasm. argininosuccinate lyase (No1), encoded by YALI0D26367g.
- fumarate + H2O + 1.3603e-06 prot_Q6CCT2 → (S)-malate in the cytoplasm. fumarase, cytoplasmic (No1), encoded by YALI0C06776g.
- (S)-malate + NAD + 1.5432e-05 prot_Q6C5X9 → H+ + NADH + oxaloacetate in the cytoplasm. malate dehydrogenase, cytoplasmic (No1), encoded by YALI0E14190g.
- ATP + oxaloacetate + 7.3099e-06 prot_Q6CBN4 → ADP + carbon dioxide + phosphoenolpyruvate in the cytoplasm. phosphoenolpyruvate carboxykinase (No1), encoded by YALI0C16995g.
- D-erythrose 4-phosphate + H2O + phosphoenolpyruvate → pmet_y000042 in the cytoplasm. 3-deoxy-D-arabino-heptulosonate 7-phosphate synthetase (arm), encoded by YALI0B20020g or YALI0C06952g.
- 2.2769e-06 prot_Q6CDZ3 + pmet_y000042 → 7-phospho-2-dehydro-3-deoxy-D-arabino-heptonic acid + phosphate in the cytoplasm. 3-deoxy-D-arabino-heptulosonate 7-phosphate synthetase (No1), encoded by YALI0B20020g.
- 7-phospho-2-dehydro-3-deoxy-D-arabino-heptonic acid + 8.9606e-07 prot_Q6C1X5 → 3-dehydroquinate + phosphate in the cytoplasm. 3-dehydroquinate synthase (No1), encoded by YALI0F12639g.
- 3-dehydroquinate + 8.9606e-07 prot_Q6C1X5 → 3-dehydroshikimate + H2O in the cytoplasm. 3-dehydroquinate dehydratase (No1), encoded by YALI0F12639g.
- 3-dehydroshikimate + H+ + NADPH + 2.898e-06 prot_Q6C1X5 → NADP(+) + shikimate in the cytoplasm. shikimate dehydrogenase (No1), encoded by YALI0F12639g.
- ATP + shikimate + 4.6296e-06 prot_Q6C1X5 → 3-phosphoshikimic acid + ADP + H+ in the cytoplasm. shikimate kinase (No1), encoded by YALI0F12639g.
- 3-phosphoshikimic acid + phosphoenolpyruvate + 8.2672e-06 prot_Q6C1X5 → 5-O-(1-carboxyvinyl)-3-phosphoshikimic acid + phosphate in the cytoplasm. 3-phosphoshikimate 1-carboxyvinyltransferase (No1), encoded by YALI0F12639g.
- 5-O-(1-carboxyvinyl)-3-phosphoshikimic acid + 0.00031928 prot_Q6C8Q1 → chorismate + phosphate in the cytoplasm. chorismate synthase (No1), encoded by YALI0D17930g.
- chorismate + L-glutamine + 0.00047893 prot_Q6C5V8 + 0.00047893 prot_Q6C9H7 → anthranilate + H+ + L-glutamate + pyruvate in the cytoplasm. anthranilate synthase (No1), encoded by YALI0E14751g and YALI0D11110g.
- anthranilate + PRPP + 9.5785e-05 prot_Q6C7L2 → diphosphate + N-(5-phospho-beta-D-ribosyl)anthranilate in the cytoplasm. anthranilate phosphoribosyltransferase (No1), encoded by YALI0D27170g.
- N-(5-phospho-beta-D-ribosyl)anthranilate → 1-(2-carboxyphenylamino)-1-deoxy-D-ribulose 5-phosphate in the cytoplasm. phosphoribosylanthranilate isomerase (EC 5.3.1.24), encoded by YALI0B07667g. Reaction included due to bidirectional BLAST with S. cerevisiae gene, added by getModelFromHomology
- 1-(2-carboxyphenylamino)-1-deoxy-D-ribulose 5-phosphate + H+ + 2.5025e-05 prot_Q6C9H7 → 1-C-(indol-3-yl)glycerol 3-phosphate + carbon dioxide + H2O in the cytoplasm. indole-3-glycerol-phosphate synthase (No1), encoded by YALI0D11110g.
- 1-C-(indol-3-yl)glycerol 3-phosphate + L-serine + 0.012456 prot_Q6C0G7 → glyceraldehyde 3-phosphate + H2O + L-tryptophan in the cytoplasm. tryptophan synthase (indoleglycerol phosphate) (No1), encoded by YALI0F24893g.
- glyceraldehyde 3-phosphate + NAD + phosphate + 1.18708e-06 prot_Q6CCU7 → 1,3-bisphospho-D-glycerate + H+ + NADH in the cytoplasm. glyceraldehyde-3-phosphate dehydrogenase (No1), encoded by YALI0C06369g.
- 1,3-bisphospho-D-glycerate + 5.2411e-07 prot_Q6CFX7 → 2,3-bisphospho-D-glyceric acid + H+ in the cytoplasm. diphosphoglyceromutase (No1), encoded by YALI0B02728g.
- 2,3-bisphospho-D-glyceric acid + H+ + 5.2411e-07 prot_Q6CFX7 → 1,3-bisphospho-D-glycerate in the cytoplasm. diphosphoglyceromutase (reversible) (No1), encoded by YALI0B02728g.
- 1,3-bisphospho-D-glycerate + ADP + 2.8842e-07 prot_P29407 → 3-phosphoglycerate + ATP in the cytoplasm. phosphoglycerate kinase (No1), encoded by YALI0D12400g.
- 3-phosphoglycerate + 5.2411e-07 prot_Q6CFX7 → 2-phospho-D-glyceric acid in the cytoplasm. phosphoglycerate mutase (No1), encoded by YALI0B02728g.
- 2-phospho-D-glyceric acid + 1.2077e-06 prot_Q6C1F3 → H2O + phosphoenolpyruvate in the cytoplasm. enolase (No1), encoded by YALI0F16819g.
- ADP + H+ + phosphoenolpyruvate + 1.1973e-06 prot_P30614 → ATP + pyruvate in the cytoplasm. pyruvate kinase (No1), encoded by YALI0F09185g.
- H2O + phosphoenolpyruvate + 8.1531e-06 prot_Q6C1F3 → 2-phospho-D-glyceric acid in the cytoplasm. enolase (reversible) (No1), encoded by YALI0F16819g.
- 2-phospho-D-glyceric acid + 5.2411e-07 prot_Q6CFX7 → 3-phosphoglycerate in the cytoplasm. phosphoglycerate mutase (reversible) (No1), encoded by YALI0B02728g.
- 3-phosphoglycerate + ATP + 7.8468e-07 prot_P29407 → 1,3-bisphospho-D-glycerate + ADP in the cytoplasm. phosphoglycerate kinase (reversible) (No1), encoded by YALI0D12400g.
- 1,3-bisphospho-D-glycerate + H+ + NADH + 1.18708e-06 prot_Q6CCU7 → glyceraldehyde 3-phosphate + NAD + phosphate in the cytoplasm. glyceraldehyde-3-phosphate dehydrogenase (reversible) (No1), encoded by YALI0C06369g.
- glyceraldehyde 3-phosphate + sedoheptulose 7-phosphate + 2.1368e-05 prot_Q6C1K2 → D-erythrose 4-phosphate + D-fructose 6-phosphate in the cytoplasm. transaldolase (No1), encoded by YALI0F15587g.
- D-erythrose 4-phosphate + D-xylulose 5-phosphate + 2.851e-06 prot_Q6C6T4 → D-fructose 6-phosphate + glyceraldehyde 3-phosphate in the cytoplasm. transketolase 2 (No1), encoded by YALI0E06479g.
- ATP + D-fructose 6-phosphate + 7.78089e-07 prot_P59680 → ADP + D-fructose 1,6-bisphosphate + H+ in the cytoplasm. phosphofructokinase (No1), encoded by YALI0D16357g.
- D-fructose 1,6-bisphosphate + H2O + 5.6689e-05 prot_Q6CGV1 → D-fructose 6-phosphate + phosphate in the cytoplasm. fructose-bisphosphatase (No1), encoded by YALI0A15972g.
- D-fructose 6-phosphate + 4.2735e-07 prot_Q6C2I1 → D-glucose 6-phosphate in the cytoplasm. glucose-6-phosphate isomerase (reversible) (No1), encoded by YALI0F07711g.
- D-glucose 6-phosphate + 2.7778e-07 prot_Q6C2I1 → D-fructose 6-phosphate in the cytoplasm. glucose-6-phosphate isomerase (No1), encoded by YALI0F07711g.
- D-fructose 6-phosphate + 1.9701e-06 prot_Q6CE59 → D-mannose 6-phosphate in the cytoplasm. mannose-6-phosphate isomerase (reversible) (No1), encoded by YALI0B18348g.
- D-mannose 6-phosphate + 1.3889e-05 prot_Q6CE59 → D-fructose 6-phosphate in the cytoplasm. mannose-6-phosphate isomerase (No1), encoded by YALI0B18348g.
- D-erythrose 4-phosphate + D-fructose 6-phosphate + 1.213e-05 prot_Q6C1K2 → glyceraldehyde 3-phosphate + sedoheptulose 7-phosphate in the cytoplasm. transaldolase (reversible) (No1), encoded by YALI0F15587g.
- dihydroxyacetone phosphate + glyceraldehyde 3-phosphate + 0.13889 prot_Q6C4K5 → D-fructose 1,6-bisphosphate in the cytoplasm. fructose-bisphosphate aldolase (reversible) (No1), encoded by YALI0E26004g.
- D-fructose 1,6-bisphosphate + 6.0386e-06 prot_Q6C4K5 → dihydroxyacetone phosphate + glyceraldehyde 3-phosphate in the cytoplasm. fructose-bisphosphate aldolase (No1), encoded by YALI0E26004g.
- dihydroxyacetone phosphate + H+ + NADH + 7.1225e-07 prot_Q9UVF4 → glycerol 3-phosphate + NAD in the cytoplasm. glycerol-3-phosphate dehydrogenase (NAD) (No1), encoded by YALI0B02948g.
- dihydroxyacetone phosphate + 5.5556e-07 prot_Q6C2T9 → glyceraldehyde 3-phosphate in the cytoplasm. triose-phosphate isomerase (No1), encoded by YALI0F05214g.
- glyceraldehyde 3-phosphate + sedoheptulose 7-phosphate + 2.851e-06 prot_Q6C6T4 → D-xylulose 5-phosphate + ribose-5-phosphate in the cytoplasm. transketolase 1 (reversible) (No1), encoded by YALI0E06479g.
- D-xylulose 5-phosphate + ribose-5-phosphate + 2.851e-06 prot_Q6C6T4 → glyceraldehyde 3-phosphate + sedoheptulose 7-phosphate in the cytoplasm. transketolase 1 (No1), encoded by YALI0E06479g.
- D-fructose 6-phosphate + glyceraldehyde 3-phosphate + 2.851e-06 prot_Q6C6T4 → D-erythrose 4-phosphate + D-xylulose 5-phosphate in the cytoplasm. transketolase 2 (reversible) (No1), encoded by YALI0E06479g.
- D-erythrose 4-phosphate + dihydroxyacetone phosphate + 0.13889 prot_Q6C4K5 → sedoheptulose 1,7-bisphosphate in the cytoplasm. sedoheptulose 1,7-bisphosphate D-glyceraldehyde-3-phosphate-lyase (reversible) (No1), encoded by YALI0E26004g.
- sedoheptulose 1,7-bisphosphate + 0.092593 prot_Q6C4K5 → D-erythrose 4-phosphate + dihydroxyacetone phosphate in the cytoplasm. sedoheptulose 1,7-bisphosphate D-glyceraldehyde-3-phosphate-lyase (No1), encoded by YALI0E26004g.
- D-glyceraldehyde + dihydroxyacetone phosphate + 0.13889 prot_Q6C4K5 → D-fructose 1-phosphate in the cytoplasm. D-fructose 1-phosphate D-glyceraldehyde-3-phosphate-lyase (reversible) (No1), encoded by YALI0E26004g.
- D-fructose 1-phosphate + 4.5687e-05 prot_Q6C4K5 → D-glyceraldehyde + dihydroxyacetone phosphate in the cytoplasm. D-fructose 1-phosphate D-glyceraldehyde-3-phosphate-lyase (No1), encoded by YALI0E26004g.
- sedoheptulose 1,7-bisphosphate + 6.4004e-07 prot_Q6C9Q2 → phosphate + sedoheptulose 7-phosphate in the cytoplasm. sedoheptulose bisphosphatase (No1), encoded by YALI0D09229g.
- ATP + sedoheptulose 7-phosphate + 7.78089e-07 prot_P59680 → ADP + H+ + sedoheptulose 1,7-bisphosphate in the cytoplasm. phosphofructokinase (s7p) (No1), encoded by YALI0D16357g.
- D-xylulose 5-phosphate + 2.1368e-07 prot_Q6CC71 → D-ribulose 5-phosphate in the cytoplasm. ribulose 5-phosphate 3-epimerase (reversible) (No1), encoded by YALI0C11880g.
- D-ribulose 5-phosphate + 2.1368e-07 prot_Q6CC71 → D-xylulose 5-phosphate in the cytoplasm. ribulose 5-phosphate 3-epimerase (No1), encoded by YALI0C11880g.
- glyceraldehyde 3-phosphate + 1.6633e-08 prot_Q6C2T9 → dihydroxyacetone phosphate in the cytoplasm. triose-phosphate isomerase (reversible) (No1), encoded by YALI0F05214g.
- ribose-5-phosphate → pmet_y000907_REV in the cytoplasm. phosphopentomutase (reversible) (arm), encoded by YALI0E02090g or YALI0E02244g.
- 0.00037538 prot_Q6C7B8 + pmet_y000907_REV → alpha-D-ribose 1-phosphate in the cytoplasm. phosphopentomutase (reversible) (No1), encoded by YALI0E02090g.
- alpha-D-ribose 1-phosphate → pmet_y000907 in the cytoplasm. phosphopentomutase (arm), encoded by YALI0E02090g or YALI0E02244g.
- 0.00037538 prot_Q6C7B8 + pmet_y000907 → ribose-5-phosphate in the cytoplasm. phosphopentomutase (No1), encoded by YALI0E02090g.
- ribose-5-phosphate + 8.0749e-08 prot_Q6CFH4 → D-ribulose 5-phosphate in the cytoplasm. ribose-5-phosphate isomerase (reversible) (No1), encoded by YALI0B06941g.
- pmet_y000907 + 0.00037538 prot_Q6C7B1 → ribose-5-phosphate in the cytoplasm. phosphopentomutase (No2), encoded by YALI0E02244g.
- alpha-D-ribose 1-phosphate + guanine + 1.7581e-06 prot_Q6BZX6 → guanosine + phosphate in the cytoplasm. guanosine phosphorylase (reversible) (No1), encoded by YALI0F30129g.
- guanosine + phosphate + 4.7081e-06 prot_Q6BZX6 → alpha-D-ribose 1-phosphate + guanine in the cytoplasm. guanosine phosphorylase (No1), encoded by YALI0F30129g.
- alpha-D-ribose 1-phosphate + hypoxanthine + 2.1872e-06 prot_Q6BZX6 → inosine + phosphate in the cytoplasm. inosine phosphorylase (reversible) (No1), encoded by YALI0F30129g.
- inosine + phosphate + 2.3343e-06 prot_Q6BZX6 → alpha-D-ribose 1-phosphate + hypoxanthine in the cytoplasm. inosine phosphorylase (No1), encoded by YALI0F30129g.
- 0.00037538 prot_Q6C7B1 + pmet_y000907_REV → alpha-D-ribose 1-phosphate in the cytoplasm. phosphopentomutase (reversible) (No2), encoded by YALI0E02244g.
- D-mannose 6-phosphate + 2.775e-05 prot_Q6C985 → D-mannose 1-phosphate in the cytoplasm. phosphomannomutase (reversible) (No1), encoded by YALI0D13112g.
- D-mannose 1-phosphate + GTP + H+ + 1.418e-06 prot_Q6CCU3 → diphosphate + GDP-alpha-D-mannose in the cytoplasm. mannose-1-phosphate guanylyltransferase (No1), encoded by YALI0C06490g.
- D-mannose 1-phosphate + 6.3131e-05 prot_Q6C985 → D-mannose 6-phosphate in the cytoplasm. phosphomannomutase (No1), encoded by YALI0D13112g.
- D-glucose 6-phosphate + 0.00037538 prot_Q6C7B8 → D-glucose 1-phosphate in the cytoplasm. phosphoglucomutase (No1), encoded by YALI0E02090g.
- D-glucose 1-phosphate + 0.00037538 prot_Q6C7B8 → D-glucose 6-phosphate in the cytoplasm. phosphoglucomutase (reversible) (No1), encoded by YALI0E02090g.
- chorismate + 7.6947e-07 prot_Q6C5J7 → prephenate in the cytoplasm. chorismate mutase (No1), encoded by YALI0E17479g.
- H+ + prephenate + 1.4378e-07 prot_Q6CEA0 → carbon dioxide + H2O + keto-phenylpyruvate in the cytoplasm. prephenate dehydratase (No1), encoded by YALI0B17336g.
- 2.2769e-06 prot_Q6CCS4 + pmet_y000042 → 7-phospho-2-dehydro-3-deoxy-D-arabino-heptonic acid + phosphate in the cytoplasm. 3-deoxy-D-arabino-heptulosonate 7-phosphate synthetase (No2), encoded by YALI0C06952g.

Subsystem: Biosynthesis of secondary metabolites